Organism: Bacteroides clarus YIT 12056
Category: Metabolite Pathway / Metabolic
Propagated by homology from SMP0002088

Genes in the diagram:
HMPREF9445_02431, HMPREF9445_01263

Compounds and other labels in the diagram:
Adenine; Adenosine; Ammonium; D-Ribose 5-phosphate; diphosphate; Guanine; Guanosine; Hydrogen Ion; Hypoxanthine; Inosine; Phosphate; Phosphoribosyl pyrophosphate; Ribose 1-phosphate; Water; Xanthine; Xanthosine; Xanthylic acid

Summary:
Purine ribonucleoside degradation leads to the production of alpha-D-ribose-1-phosphate. Xanthosine is transported into the cytosol through a xapB. Once in the cytosol xanthosine interacts with phosphate through a xanthosine phosphorylase resulting in the release of a xanthine and a alpha-D-ribose-1-phosphate. Adenosine is transported through a nupC or a nupG transporter, once inside the cytosol it can either react with a phosphate through a adenosine phosphorylase resultin in the release of a adenine and an alpha-D-ribose-1-phosphate. Adenosine reacts with water and hydrogen ion through a adenosine deaminase resulting in the release of ammonium and inosine. Inosine reacts with phosphate through a inosine phosphorylase resulting in the release of a hypoxanthine and an alpha-D-ribose-1-phosphate. Guanosine reacts with a phosphate through a guanosine phosphorylase resulting in the release of a guanine and a alpha-D-ribose-1-phosphate.

Pathway: Purine Ribonucleosides Degradation (SMP0645891)